One subsystem of EMBL GEMs Microtetraspora glauca NRRL B 3735, a genome-scale metabolic model of Microtetraspora glauca NRRL B 3735: 12 reactions and 6 genes.
The model file names no subsystems; reactions are grouped by the subsystem or pathway that their identifiers have in BiGG, VMH, KEGG or MetaCyc, so a group may be only a fragment of its pathway.

reaction | equation | compartment | EC | gene rule | PMID
FASm220 | 3 H+ + (S)-Methylmalonyl-CoA + 2 NADPH + Arachidic acid → CO2 + CoA + H2O + 2 NADP+ + Methyl behenic acid | cytosol | - | WP_051788528.1 | -
FASm240 | 3 H+ + (S)-Methylmalonyl-CoA + 2 NADPH + Methyl behenic acid → CO2 + CoA + H2O + 2 NADP+ + Dimethyl lignoceric acid | cytosol | - | WP_051788528.1 | -
FASm260 | 3 H+ + (S)-Methylmalonyl-CoA + 2 NADPH + Dimethyl lignoceric acid → CO2 + CoA + H2O + 2 NADP+ + Tri-methyl hexacosanoate | cytosol | - | WP_051788528.1 | -
FASm280 | 3 H+ + (S)-Methylmalonyl-CoA + 2 NADPH + Tri-methyl hexacosanoate → CO2 + CoA + H2O + 2 NADP+ + Tetra-methyl octacosanoate | cytosol | - | WP_051788528.1 | -
PDIMAS | 2 H+ + 2 Tetra-methyl octacosanoate + Phthiocerol A → 2 H2O + Phthiocerol dimycocerosate A (Mtb) | cytosol | - | WP_081958850.1 | -
ARACHTA | Acyl carrier protein + Arachidyl coenzyme A ⇌ CoA + Eicosanoyl-ACP (n-C20:0) | cytosol | - | - | -
PREPTHS | 14 H+ + 2 Malonyl-CoA + 2 (S)-Methylmalonyl-CoA + 10 NADPH + Eicosanoyl-ACP (n-C20:0) → 2 CO2 + 4 CoA + 5 H2O + 10 NADP+ + Phthiocerol precursor bound ACP | cytosol | - | WP_030498720.1 and WP_051788253.1 and WP_051788432.1 | -
PREPHACPH | H2O + Phthiocerol precursor bound ACP → Acyl carrier protein + H+ + Phthiocerol precursor | cytosol | - | WP_030497136.1 | -
PREPTTA | Acyl carrier protein + Phthiocerol precursor bound coenzyme A ⇌ CoA + Phthiocerol precursor bound ACP | cytosol | - | - | -
FACOALPREPH | ATP + CoA + Phthiocerol precursor → AMP + Diphosphate + Phthiocerol precursor bound coenzyme A | cytosol | - | WP_081958850.1 | -
PHTHDLS | H+ + Phthiocerol precursor → CO2 + Phthiodolone | cytosol | - | - | -
PHTHS | S-Adenosyl-L-methionine + NADPH + Phthiodolone → S-Adenosyl-L-homocysteine + NADP+ + Phthiocerol A | cytosol | - | - | -

Subsystem: Membrane Metabolism